Target: RASA4
Organism: Homo sapiens
Evidence: text mining, prediction, high-throughput screens or automatic expansion of pathway diagrams; not curated as such by hand
Identifier: O43374
Protein name: Ras GTPase-activating protein 4

Text-mined or predicted regulation:
Transcription factors without a cited paper, each regulates transcription of RASA4: CEBPB, FOXA2, HNF4A, HNF4G, TCF4 [ENCODE-distal]; EGR1, SPI1, TFAP2C [HOCOMOCO, PAZAR, DoRothEA confidence C]; ETS1, FOS, FOXP1 [PAZAR, DoRothEA confidence D]; FOXA1 [ENCODE-distal, PAZAR, DoRothEA confidence D]